MapMan bin: Nucleotide metabolism > purines > ribonucleotide (RN) anabolism > formylglycinamidine RN synthase
Species: Zostera marina
Database: MapMan bin assignment (PLAZA 5.0)
Identifier: 6.1.1.4
Parent bin: Nucleotide metabolism > purines > ribonucleotide (RN) anabolism

Genes assigned to this bin (1):
- Zosma03g31530
